Organism: Kriegella aquimaris. Proteins placed by automatic annotation (unreviewed entries).

Member: 3-deoxy-8-phosphooctulonate synthase (EC 2.5.1.55). Genes: SAMN04488514_106121 (A0A1G9RG08)
  D-arabinose 5-phosphate + phosphoenolpyruvate + H2O = 3-deoxy-alpha-D-manno-2-octulosonate-8-phosphate + phosphate [RHEA:14053]

Pathway: lipopolysaccharide biosynthesis (bacterial outer membrane biogenesis) in Kriegella aquimaris.
